Organism: Mus musculus (translated from human by orthology)

Regulation collected from pathway and interaction resources:
- Slit1 (Slit homolog 1 protein) activates [this gene product] [CellTalkDB, EMBRACE, Fantom5, HPMR, HPRD, Ramilowski2015, SIGNOR, SPIKE, Wang, connectomeDB2020, iTALK; PMID 1036423410364230, 10364234, 16713569]
- Cripto (Teratocarcinoma-derived growth factor) acts on [this gene product] [CellTalkDB, EMBRACE, Fantom5, SPIKE, STRING, Wang, iTALK; PMID 12649175, 19013461]
- App (Amyloid-beta precursor protein) acts on [this gene product] [CellTalkDB, EMBRACE, Fantom5, HPRD, Ramilowski2015, STRING, connectomeDB2020, iTALK; PMID 15084524]
- Bmp2 (Bone morphogenetic protein 2) acts on [this gene product] [CellTalkDB; PMID 23624389]
- Col18a1 activates [this gene product] [CellTalkDB, Fantom5, HPMR, HPRD, Ramilowski2015, Wang, connectomeDB2020, iTALK; PMID 11336704]
- Lama1 (Laminin subunit alpha-1) acts on [this gene product] [CellTalkDB, EMBRACE, Fantom5, STRING, iTALK; PMID 32196115]
- Nrg1 acts on [this gene product] [CellTalkDB, Fantom5, STRING, iTALK; PMID 32196115]
- Serpinc1 (Antithrombin-III) acts on [this gene product] [CellTalkDB, EMBRACE, Fantom5, STRING, iTALK; PMID 32196115]
- Shh (Sonic hedgehog protein) acts on [this gene product] [CellTalkDB; PMID 23931997]
- Fgf2 (Fibroblast growth factor 2) represses transcription of [this gene product] [GOA; PMID 24463821]
- Runx2 (Runt-related transcription factor 2) induces transcription of [this gene product] [NTNU.Curated; PMID 19259985]

Target: Gpc1
Identifier: Q9QZF2
Protein name: Glypican-1